Organism: Friedmanniomyces simplex. Proteins placed by automatic annotation (unreviewed entries).

Sub-pathway: protoheme from protoporphyrin-IX
Step 1 of 1: protoporphyrin ferrochelatase (EC 4.98.1.1). Genes: B0A55_07047 (A0A4U0XEJ5)
  heme b + 2 H(+) = protoporphyrin IX + Fe(2+) [RHEA:22584]

Pathway: protoheme biosynthesis (porphyrin-containing compound metabolism) in Friedmanniomyces simplex.
